Carbon fixation pathways in prokaryotes - Deinococcus geothermalis
KEGG pathway dge00720
Organism: Deinococcus geothermalis (Prokaryotes > Bacteria > Deinococcota > Deinococcus)
Derived from the reference map by orthology, which does not show that the pathway is active here.
Class: Metabolism > Energy metabolism

Reactions
Succinate <=> Fumarate. Quinone + Succinate <=> Hydroquinone + Fumarate (R02164, EC 1.3.5.1). Catalysed by succinate dehydrogenase flavoprotein subunit: Dgeo_0887; succinate dehydrogenase iron-sulfur subunit: Dgeo_0886; succinate dehydrogenase cytochrome b subunit: Dgeo_0889.
Fumarate <=> (S)-Malate. (S)-Malate <=> Fumarate + H2O (R01082, EC 4.2.1.2). Catalysed by fumarate hydratase, class II: Dgeo_2328.
Pyruvate => Phosphoenolpyruvate. ATP + Pyruvate + H2O <=> AMP + Phosphoenolpyruvate + Orthophosphate (R00199, EC 2.7.9.2). Catalysed by pyruvate, water dikinase: Dgeo_0621.
Phosphoenolpyruvate => Oxaloacetate. Orthophosphate + Oxaloacetate <=> H2O + Phosphoenolpyruvate + CO2 (R00345, EC 4.1.1.31). Catalysed by phosphoenolpyruvate carboxylase: Dgeo_0661.
Oxaloacetate => (S)-Malate. (S)-Malate + NAD+ <=> Oxaloacetate + NADH + H+ (R00342, EC 1.1.1.37). Catalysed by malate dehydrogenase: Dgeo_2161.

Modules complete in this genome
Phosphate acetyltransferase-acetate kinase pathway, acetyl-CoA => acetate (M00579)
